Teichoic acid biosynthesis - Desulfurobacterium thermolithotrophum
KEGG pathway dte00552
Organism: Desulfurobacterium thermolithotrophum (Prokaryotes > Bacteria > Aquificota > Desulfurobacterium)
Projected from a reference pathway through KEGG orthologs, so not all of it need apply to this organism.
Only part of this genome's gene assignments is listed here.
Class: Metabolism > Glycan biosynthesis and metabolism

Reactions:
* di-trans,poly-cis-Undecaprenyl diphosphate => di-trans,poly-cis-Undecaprenyl phosphate. di-trans,poly-cis-Undecaprenyl diphosphate + H2O <=> di-trans,poly-cis-Undecaprenyl phosphate + Orthophosphate (R05627, EC 3.6.1.27). Catalysed by undecaprenyl-diphosphatase: Dester_0293.
